# nitrogenous bisphosphonate pharmacodynamics pathway

Organism: Heterocephalus glaber
Source: Rat Genome Database Pathway Ontology annotations
Evidence codes: ISO sequence orthology

The pathway of nitrogenous bisphosphonate-target interaction and of the biochemical or physiological responses to them. They include alendronate, ibandronate, pamidronate or risedronate. Genetic variations can cause differences in the response of the organism to the drug.

Genes annotated directly: ISO from SMPDB (22):
Acat2, Cyp51a1, Dhcr24, Ebp, Fdft1, Fdps, Ggps1, Hmgcr, Hmgcs1, Hsd17b7, Idi1, Lipa, Lss, Msmo1, Mvd, Mvk, Nsdhl, Pmvk, Sc5d, Soat1, Sqle, Tm7sf2

Identifier: PW:0001624
Parent terms: is a nitrogenous bisphosphonate drug pathway
Child terms with annotated genes: risedronate pharmacodynamics pathway (22); alendronate pharmacodynamics pathway (22); pamidronate pharmacodynamics pathway (22)
